AMP biosynthesis via salvage pathway in Chondromyces apiculatus DSM 436

Class: Purine metabolism. Proteins placed by automatic annotation (unreviewed entries).

Sub-pathway: AMP from ADP
Step 1 of 1: adenylate kinase (EC 2.7.4.3). Genes: adk (CAP_1834, A0A017TBT6)
  AMP + ATP = 2 ADP [RHEA:12973]

Sub-pathway: AMP from adenine
Step 1 of 1: adenine phosphoribosyltransferase (EC 2.4.2.7). Genes: apt (CAP_0333, A0A017SWL0)
  AMP + diphosphate = 5-phospho-alpha-D-ribose 1-diphosphate + adenine [RHEA:16609]
